Organism: Micromonas commoda
Source: MapMan bin assignment (PLAZA 5.0)

Genes assigned to this bin (1):
- MCO14G174

MapMan bin: Protein modification > glycosylation > N-linked glycosylation > dolichol-phosphate-linked oligosaccharide precursor assembly > flippase (RFT1)
Identifier: 18.1.1.4.12
Parent bin: Protein modification > glycosylation > N-linked glycosylation > dolichol-phosphate-linked oligosaccharide precursor assembly
